AMP biosynthesis via salvage pathway in Phaetusa simplex

Class: Purine metabolism. Proteins placed by automatic annotation (unreviewed entries).

Sub-pathway: AMP from adenine
Step 1 of 1: adenine phosphoribosyltransferase (EC 2.4.2.7). Genes: Aprt (PHASIM_R12047, A0A7L4BGS8)
  AMP + diphosphate = 5-phospho-alpha-D-ribose 1-diphosphate + adenine [RHEA:16609]

Sub-pathway: AMP from adenosine
Step 1 of 1: adenosine kinase (EC 2.7.1.20). Genes: Adk (PHASIM_R00374, A0A7L4AS47)
  adenosine + ATP = AMP + ADP + H(+) [RHEA:20824]
